Organism: Oryza australiensis

Inferred computationally, by protein orthology, from the curated rice pathway; names of forms and residue numbers follow that pathway's proteins.

Steps:

Step 1. 2'-hydroxygenistein+dimethylallyl-PP->2,3-dehydrokievitone+diphosphate
Inputs: 2'-hydroxygenistein + DMAPP
Outputs: 2,3-dehydrokievitone + PPi
Takes place in: cytosol
Catalyst: Homologues of polyprenyl synthetase (LOC_OS01G50760.1) [plastid stroma], dimethylallyltranstransferase activity (EC 2.5.1.1)
Where:
  DMAPP = prenyl diphosphate
  Homologues of polyprenyl synthetase (LOC_OS01G50760.1) = any of AuLcomp22390_c0_seq1, AuLcomp22386_c0_seq1, AuLcomp9181_c0_seq4, AuLcomp9178_c0_seq4, AuLcomp1412_c0_seq1

Participating genes (5): AuLcomp1412_c0_seq1, AuLcomp22386_c0_seq1, AuLcomp22390_c0_seq1, AuLcomp9178_c0_seq4, AuLcomp9181_c0_seq4

Name of the pathway: Kievitone biosynthesis
Plant Reactome R-OAU-1119569

Parent pathway: Secondary metabolism